Glyoxylate cycle in Psilocybe cf. subviscida

Class: Carbohydrate metabolism. Proteins placed by automatic annotation (unreviewed entries).

Sub-pathway: (S)-malate from isocitrate
Step 2 of 2: malate synthase (EC 2.3.3.9). Genes: D9619_011521 (A0A8H5BSY8)
  glyoxylate + acetyl-CoA + H2O = (S)-malate + CoA + H(+) [RHEA:18181]
